# Medtr5g020510 targets

Organism: Medicago truncatula
Source: PlantRegMap
Method: promoter motif matches that lie in conserved elements or pass the FunTFBS conservation filter

Targets with a functional binding site (FunTFBS) (10):
Medtr1g050730, Medtr2g008380, Medtr2g038720, Medtr2g102670, Medtr3g088760, Medtr3g451510, Medtr4g027185, Medtr4g127790, Medtr6g022310, Medtr7g059230

Targets with a motif in a conserved element (17):
Medtr1g023630, Medtr1g052880, Medtr1g054950, Medtr1g094250, Medtr1g108765, Medtr2g018030, Medtr2g075550, Medtr2g075600, Medtr2g436250, Medtr3g118420, Medtr4g037755, Medtr4g051177, Medtr4g088580, Medtr5g084750, Medtr7g027135, Medtr8g076620, Medtr8g103480
